Organism: Theobroma cacao
Source: CocoaCyc enzyme list, placed on PMN pathways by enzyme name (computationally predicted pathway/genome database)

Reactions in order:
1. L-aspartate + 2-oxoglutarate <=> oxaloacetate + L-glutamate (EC 2.6.1.1)
   enzyme: aspartate transaminase, encoded by Thecc.01G153200, Thecc.09G040800, Thecc.01G106100, Thecc.03G265000, Thecc.09G107800, Thecc.03G162800, Thecc.09G040700, Thecc.04G155400, Thecc.09G018600

Genes (9): Thecc.01G153200, Thecc.09G040800, Thecc.01G106100, Thecc.03G265000, Thecc.09G107800, Thecc.03G162800, Thecc.09G040700, Thecc.04G155400, Thecc.09G018600

The pathway described above is: L-aspartate degradation I

Identifier: ASPARTATE-DEG1-PWY
Pathway class: L-aspartate Degradation
Evidence in the reference record: computational

Summary (from the reference record of this pathway):
In prokaryotes and eukaryotes the four-carbon amino acid aspartate is converted to the corresponding keto acid oxaloacetate by transamination using α-ketoglutarate as acceptor of the amino group. This reversible reaction also biosynthesizes aspartate (see pathway L-aspartate biosynthesis). Oxaloacetate is a tricarboxylic acid (TCA) cycle intermediate, as shown in the pathway link. Oxaloacetate can also be converted by phosphoenolpyruvate carboxykinase to phosphoenolpyruvate for use in gluconeogenesis (see pathway gluconeogenesis I). Aspartate is therefore a link between amino acid and carbohydrate metabolism. In addition, aspartate is a precursor for the biosynthesis of many other compounds including lysine, threonine, methionine and NAD+ (see aspartate superpathway and L-aspartate biosynthesis).

There are also several other routes for aspartate degradation. In mammals and most land vertebrates, aspartate can be degraded by entering the urea cycle at the point of citrulline, and is ultimately converted to fumarate (see pathway urea cycle). In another eukaryotic route, aspartate is degraded to malate as part of the reversible malate-aspartate shuttle found in liver, heart and kidney. This is one of several shuttle mechanisms used to transfer electrons from cytosolic NADH produced by glycolysis into the mitochondrion, because NADH itself cannot cross the inner mitochondrial membrane (see pathway L-aspartate degradation II). In prokaryotes, aspartate can be degraded to fumarate by aspartate ammonia-lyase (see pathway L-glutamate degradation II). [Voet04] [Gottschalk86] [Salway04a]
